Organism: Chryseobacterium oranimense. Proteins placed by automatic annotation (unreviewed entries).

Sub-pathway: glycine from L-threonine
Step 2 of 2: glycine C-acetyltransferase (EC 2.3.1.29). Genes: kbl (SAMN05421866_2878, A0A1M5T8M2)
  glycine + acetyl-CoA = (2S)-2-amino-3-oxobutanoate + CoA [RHEA:20736]

Pathway: L-threonine degradation via oxydo-reductase pathway (amino-acid degradation) in Chryseobacterium oranimense.
